EMBL GEMs Amycolatopsis mediterranei U32: Glucan Metabolism
Organism: Amycolatopsis mediterranei U32
5 reactions and 4 genes.
The model file names no subsystems; reactions are grouped by the subsystem or pathway that their identifiers have in BiGG, VMH, KEGG or MetaCyc, so a group may be only a fragment of its pathway.

- 3 H2O + Beta-1,3/1,4-glucan (Barley, n=4, Glc beta1->3,4 Glc) => 4 D-Glucose in the cytosol. Glucan hydrolysis by beta-1,4- and beta-1,3 glucosidase, encoded by YP_003766679.1 or YP_003767415.1 or YP_003770475.1.
- 5 H2O + Beta-1,3/1,4-glucan (Barley, n=6, Glc beta1->3,4 Glc) => 6 D-Glucose in the cytosol. Glucan hydrolysis by beta-1,4- and beta-1,3 glucosidase, encoded by YP_003766679.1 or YP_003767415.1 or YP_003770475.1.
- 249 H2O + Beta-1,3/1,4-glucan (Barley, n=1500, Glc beta1->3,4 Glc) => 250 Beta-1,3/1,4-glucan (Barley, n=6, Glc beta1->3,4 Glc) in the extracellular space. Glucan hydrolysis by beta-1,4- and beta-1,3 glucosidase, encoded by YP_003770595.1.
- 309 H2O + Beta-1,3/1,4-glucan (Barley, n=1500, Glc beta1->3,4 Glc) => 180 Beta-1,3/1,4-glucan (Barley, n=4, Glc beta1->3,4 Glc) + 130 Beta-1,3/1,4-glucan (Barley, n=6, Glc beta1->3,4 Glc) in the extracellular space. Glucan hydrolysis by beta-1,4- and beta-1,3 glucosidase, encoded by YP_003770595.1.
- 374 H2O + Beta-1,3/1,4-glucan (Barley, n=1500, Glc beta1->3,4 Glc) => 375 Beta-1,3/1,4-glucan (Barley, n=4, Glc beta1->3,4 Glc) in the extracellular space. Glucan hydrolysis by beta-1,4- and beta-1,3 glucosidase, encoded by YP_003770595.1.

Genes: YP_003766679.1, YP_003767415.1, YP_003770475.1, YP_003770595.1